Organism: Trochodendron aralioides
Source: MapMan bin assignment (PLAZA 5.0)

Genes assigned to this bin (5):
TAR374G0604, TAR374G1200, TAR375G0435, TAR375G0753, TAR629G2704

MapMan bin: Cell wall organisation > cellulose > cellulose modification > class-C endo-1,4-beta-glucanase
Identifier: 21.1.3.2
Parent bin: Cell wall organisation > cellulose > cellulose modification
